Cell division > meiotic recombination > meiotic crossover > class II interference-insensitive crossover pathway
Beta vulgaris subsp. vulgaris, MapMan bin assignment (MapMan store resource 534)

Identifier: 13.3.5.2
Parent bin: Cell division > meiotic recombination > meiotic crossover
Child terms with annotated genes: Cell division > meiotic recombination > meiotic crossover > class II interference-insensitive crossover pathway > MUS81-dependent pathway (2); Cell division > meiotic recombination > meiotic crossover > class II interference-insensitive crossover pathway > MUS81-independent pathway (2); Cell division > meiotic recombination > meiotic crossover > class II interference-insensitive crossover pathway > Holliday junction resolvase (GEN1) (1); Cell division > meiotic recombination > meiotic crossover > class II interference-insensitive crossover pathway > Holliday junction resolvase (SEND1) (1)

Cell division > meiotic recombination > meiotic crossover > class II interference-insensitive crossover pathway > MUS81-dependent pathway (2):
- bv6_133530_qkag
- bv2_047480_nrwu

Cell division > meiotic recombination > meiotic crossover > class II interference-insensitive crossover pathway > MUS81-independent pathway (2):
bv3_054980_dseq bv5_113540_cjmy

Cell division > meiotic recombination > meiotic crossover > class II interference-insensitive crossover pathway > Holliday junction resolvase (GEN1) (1):
bv1_019960_nucf

Cell division > meiotic recombination > meiotic crossover > class II interference-insensitive crossover pathway > Holliday junction resolvase (SEND1) (1):
bv3_066880_janp
